3-deoxy-D-manno-octulosonate biosynthesis in Xanthomonas hortorum pv. vitians

Class: Carbohydrate biosynthesis. Proteins placed by automatic annotation (unreviewed entries).

Sub-pathway: 3-deoxy-D-manno-octulosonate from D-ribulose 5-phosphate
Step 2 of 3: 3-deoxy-8-phosphooctulonate synthase (EC 2.5.1.55). Genes: kdsA (CFBP498_35280, A0A6V7EFX7)
  D-arabinose 5-phosphate + phosphoenolpyruvate + H2O = 3-deoxy-alpha-D-manno-2-octulosonate-8-phosphate + phosphate [RHEA:14053]
